L-tyrosine biosynthesis in Pseudocercospora fuligena

Class: Amino-acid biosynthesis. Proteins placed by automatic annotation (unreviewed entries).

Sub-pathway: (4-hydroxyphenyl)pyruvate from prephenate (NADP(+) route)
Step 1 of 1: prephenate dehydrogenase (NADP(+)) (EC 1.3.1.13). Genes: HII31_06276 (A0A8H6RJM9)
  prephenate + NADP(+) = 3-(4-hydroxyphenyl)pyruvate + CO2 + NADPH [RHEA:21640]
